Fatty acid biosynthesis - Aromatoleum petrolei
KEGG pathway apet00061
Organism: Aromatoleum petrolei (Prokaryotes > Bacteria > Betaproteobacteria > Aromatoleum)
Projected from a reference pathway through KEGG orthologs, so not all of it need apply to this organism.
Class: Metabolism > Lipid metabolism

Fatty acid biosynthesis, elongation (module M00083, complete in this genome)
(1) Acetyl-[acyl-carrier protein] + Malonyl-[acyl-carrier protein] => Acetoacetyl-[acp]. Acetyl-[acyl-carrier protein] + Malonyl-[acyl-carrier protein] <=> Acetoacetyl-[acp] + CO2 + Acyl-carrier protein (R04355, EC 2.3.1.179, 2.3.1.41). Catalysed by 3-oxoacyl-[acyl-carrier-protein] synthase I: ToN1_47170; 3-oxoacyl-[acyl-carrier-protein] synthase II: fabF1 (ToN1_10000), ToN1_47980, fabF2 (ToN1_49990).
(2) Acetoacetyl-[acp] <=> (3R)-3-Hydroxybutanoyl-[acyl-carrier protein]. (3R)-3-Hydroxybutanoyl-[acyl-carrier protein] + NADP+ <=> Acetoacetyl-[acp] + NADPH + H+ (R04533, EC 1.1.1.100). Catalysed by 3-oxoacyl-[acyl-carrier protein] reductase: ToN1_05910, ToN1_06080, ToN1_06530, fabG1 (ToN1_10020), ToN1_47140, fabG3 (ToN1_48970).
(3) (3R)-3-Hydroxybutanoyl-[acyl-carrier protein] <=> But-2-enoyl-[acyl-carrier protein]. (3R)-3-Hydroxybutanoyl-[acyl-carrier protein] <=> But-2-enoyl-[acyl-carrier protein] + H2O (R04428, EC 4.2.1.59). Catalysed by 3-hydroxyacyl-[acyl-carrier-protein] dehydratase: fabZ (ToN1_01180), ToN1_47220.
(4) But-2-enoyl-[acyl-carrier protein] <=> Butyryl-[acp]. Butyryl-[acp] + NAD+ <=> But-2-enoyl-[acyl-carrier protein] + NADH + H+ (R04429, EC 1.3.1.9). Catalysed by enoyl-[acyl-carrier protein] reductase I: fabI1 (ToN1_47770), fabI2 (ToN1_49560). Alternatively: Butyryl-[acp] + NADP+ <=> But-2-enoyl-[acyl-carrier protein] + NADPH + H+ (R04430, EC 1.3.1.10). Catalysed by enoyl-[acyl-carrier protein] reductase I: fabI1, fabI2.
(5) Butyryl-[acp] + Malonyl-[acyl-carrier protein] => 3-Oxohexanoyl-[acp]. Butyryl-[acp] + Malonyl-[acyl-carrier protein] <=> 3-Oxohexanoyl-[acp] + CO2 + Acyl-carrier protein (R04952, EC 2.3.1.179, 2.3.1.41). Catalysed by 3-oxoacyl-[acyl-carrier-protein] synthase I: ToN1_47170; 3-oxoacyl-[acyl-carrier-protein] synthase II: fabF1, ToN1_47980, fabF2.
(6) 3-Oxohexanoyl-[acp] <=> (3R)-3-Hydroxyhexanoyl-[acyl-carrier protein]. (3R)-3-Hydroxyhexanoyl-[acyl-carrier protein] + NADP+ <=> 3-Oxohexanoyl-[acp] + NADPH + H+ (R04953, EC 1.1.1.100). Catalysed by 3-oxoacyl-[acyl-carrier protein] reductase: ToN1_05910, ToN1_06080, ToN1_06530, fabG1, ToN1_47140, fabG3.
(7) (3R)-3-Hydroxyhexanoyl-[acyl-carrier protein] <=> trans-Hex-2-enoyl-[acp]. (3R)-3-Hydroxyhexanoyl-[acyl-carrier protein] <=> trans-Hex-2-enoyl-[acp] + H2O (R04954, EC 4.2.1.59). Catalysed by 3-hydroxyacyl-[acyl-carrier-protein] dehydratase: fabZ, ToN1_47220.
(8) trans-Hex-2-enoyl-[acp] <=> Hexanoyl-[acp]. Hexanoyl-[acp] + NAD+ <=> trans-Hex-2-enoyl-[acp] + NADH + H+ (R04955, EC 1.3.1.9). Catalysed by enoyl-[acyl-carrier protein] reductase I: fabI1, fabI2. Alternatively: Hexanoyl-[acp] + NADP+ <=> trans-Hex-2-enoyl-[acp] + NADPH + H+ (R04956, EC 1.3.1.10). Catalysed by enoyl-[acyl-carrier protein] reductase I: fabI1, fabI2.
(9) Hexanoyl-[acp] + Malonyl-[acyl-carrier protein] => 3-Oxooctanoyl-[acp]. Hexanoyl-[acp] + Malonyl-[acyl-carrier protein] <=> 3-Oxooctanoyl-[acp] + CO2 + Acyl-carrier protein (R04957, EC 2.3.1.179, 2.3.1.41). Catalysed by 3-oxoacyl-[acyl-carrier-protein] synthase I: ToN1_47170; 3-oxoacyl-[acyl-carrier-protein] synthase II: fabF1, ToN1_47980, fabF2.
(10) 3-Oxooctanoyl-[acp] <=> (3R)-3-Hydroxyoctanoyl-[acyl-carrier protein]. (3R)-3-Hydroxyoctanoyl-[acyl-carrier protein] + NADP+ <=> 3-Oxooctanoyl-[acp] + NADPH + H+ (R04536, EC 1.1.1.100). Catalysed by 3-oxoacyl-[acyl-carrier protein] reductase: ToN1_05910, ToN1_06080, ToN1_06530, fabG1, ToN1_47140, fabG3.
(11) (3R)-3-Hydroxyoctanoyl-[acyl-carrier protein] <=> trans-Oct-2-enoyl-[acp]. (3R)-3-Hydroxyoctanoyl-[acyl-carrier protein] <=> trans-Oct-2-enoyl-[acp] + H2O (R04537, EC 4.2.1.59). Catalysed by 3-hydroxyacyl-[acyl-carrier-protein] dehydratase: fabZ, ToN1_47220.
(12) trans-Oct-2-enoyl-[acp] <=> Octanoyl-[acp]. Octanoyl-[acp] + NAD+ <=> trans-Oct-2-enoyl-[acp] + NADH + H+ (R04958, EC 1.3.1.9). Catalysed by enoyl-[acyl-carrier protein] reductase I: fabI1, fabI2. Alternatively: Octanoyl-[acp] + NADP+ <=> trans-Oct-2-enoyl-[acp] + NADPH + H+ (R04959, EC 1.3.1.10). Catalysed by enoyl-[acyl-carrier protein] reductase I: fabI1, fabI2.
(13) Octanoyl-[acp] + Malonyl-[acyl-carrier protein] => 3-Oxodecanoyl-[acp]. Octanoyl-[acp] + Malonyl-[acyl-carrier protein] <=> 3-Oxodecanoyl-[acp] + CO2 + Acyl-carrier protein (R04960, EC 2.3.1.179, 2.3.1.41). Catalysed by 3-oxoacyl-[acyl-carrier-protein] synthase I: ToN1_47170; 3-oxoacyl-[acyl-carrier-protein] synthase II: fabF1, ToN1_47980, fabF2.
(14) 3-Oxodecanoyl-[acp] <=> (3R)-3-Hydroxydecanoyl-[acyl-carrier protein]. (3R)-3-Hydroxydecanoyl-[acyl-carrier protein] + NADP+ <=> 3-Oxodecanoyl-[acp] + NADPH (R04534, EC 1.1.1.100). Catalysed by 3-oxoacyl-[acyl-carrier protein] reductase: ToN1_05910, ToN1_06080, ToN1_06530, fabG1, ToN1_47140, fabG3.
(15) (3R)-3-Hydroxydecanoyl-[acyl-carrier protein] <=> trans-Dec-2-enoyl-[acp]. (3R)-3-Hydroxydecanoyl-[acyl-carrier protein] <=> trans-Dec-2-enoyl-[acp] + H2O (R04535, EC 4.2.1.59). Catalysed by 3-hydroxyacyl-[acyl-carrier-protein] dehydratase: fabZ, ToN1_47220.
(16) trans-Dec-2-enoyl-[acp] <=> Decanoyl-[acp]. Decanoyl-[acp] + NAD+ <=> trans-Dec-2-enoyl-[acp] + NADH + H+ (R04961, EC 1.3.1.9). Catalysed by enoyl-[acyl-carrier protein] reductase I: fabI1, fabI2. Alternatively: Decanoyl-[acp] + NADP+ <=> trans-Dec-2-enoyl-[acp] + NADPH + H+ (R04962, EC 1.3.1.10). Catalysed by enoyl-[acyl-carrier protein] reductase I: fabI1, fabI2.
(17) Decanoyl-[acp] + Malonyl-[acyl-carrier protein] => 3-Oxododecanoyl-[acp]. Decanoyl-[acp] + Malonyl-[acyl-carrier protein] <=> 3-Oxododecanoyl-[acp] + CO2 + Acyl-carrier protein (R04963, EC 2.3.1.179, 2.3.1.41). Catalysed by 3-oxoacyl-[acyl-carrier-protein] synthase I: ToN1_47170; 3-oxoacyl-[acyl-carrier-protein] synthase II: fabF1, ToN1_47980, fabF2.
(18) 3-Oxododecanoyl-[acp] <=> (3R)-3-Hydroxydodecanoyl-[acyl-carrier protein]. (3R)-3-Hydroxydodecanoyl-[acyl-carrier protein] + NADP+ <=> 3-Oxododecanoyl-[acp] + NADPH + H+ (R04964, EC 1.1.1.100). Catalysed by 3-oxoacyl-[acyl-carrier protein] reductase: ToN1_05910, ToN1_06080, ToN1_06530, fabG1, ToN1_47140, fabG3.
(19) (3R)-3-Hydroxydodecanoyl-[acyl-carrier protein] <=> trans-Dodec-2-enoyl-[acp]. (3R)-3-Hydroxydodecanoyl-[acyl-carrier protein] <=> trans-Dodec-2-enoyl-[acp] + H2O (R04965, EC 4.2.1.59). Catalysed by 3-hydroxyacyl-[acyl-carrier-protein] dehydratase: fabZ, ToN1_47220.
(20) trans-Dodec-2-enoyl-[acp] <=> Dodecanoyl-[acyl-carrier protein]. Dodecanoyl-[acyl-carrier protein] + NAD+ <=> trans-Dodec-2-enoyl-[acp] + NADH + H+ (R04724, EC 1.3.1.9). Catalysed by enoyl-[acyl-carrier protein] reductase I: fabI1, fabI2. Alternatively: Dodecanoyl-[acyl-carrier protein] + NADP+ <=> trans-Dodec-2-enoyl-[acp] + NADPH + H+ (R04725, EC 1.3.1.10). Catalysed by enoyl-[acyl-carrier protein] reductase I: fabI1, fabI2.
(21) Dodecanoyl-[acyl-carrier protein] + Malonyl-[acyl-carrier protein] => 3-Oxotetradecanoyl-[acp]. Dodecanoyl-[acyl-carrier protein] + Malonyl-[acyl-carrier protein] <=> 3-Oxotetradecanoyl-[acp] + CO2 + Acyl-carrier protein (R04726, EC 2.3.1.179, 2.3.1.41). Catalysed by 3-oxoacyl-[acyl-carrier-protein] synthase I: ToN1_47170; 3-oxoacyl-[acyl-carrier-protein] synthase II: fabF1, ToN1_47980, fabF2.
(22) 3-Oxotetradecanoyl-[acp] <=> (3R)-3-Hydroxytetradecanoyl-[acyl-carrier protein]. (3R)-3-Hydroxytetradecanoyl-[acyl-carrier protein] + NADP+ <=> 3-Oxotetradecanoyl-[acp] + NADPH + H+ (R04566, EC 1.1.1.100). Catalysed by 3-oxoacyl-[acyl-carrier protein] reductase: ToN1_05910, ToN1_06080, ToN1_06530, fabG1, ToN1_47140, fabG3.
(23) (3R)-3-Hydroxytetradecanoyl-[acyl-carrier protein] <=> trans-Tetradec-2-enoyl-[acp]. (3R)-3-Hydroxytetradecanoyl-[acyl-carrier protein] <=> trans-Tetradec-2-enoyl-[acp] + H2O (R04568, EC 4.2.1.59). Catalysed by 3-hydroxyacyl-[acyl-carrier-protein] dehydratase: fabZ, ToN1_47220.
(24) trans-Tetradec-2-enoyl-[acp] <=> Tetradecanoyl-[acp]. Tetradecanoyl-[acp] + NAD+ <=> trans-Tetradec-2-enoyl-[acp] + NADH + H+ (R04966, EC 1.3.1.9). Catalysed by enoyl-[acyl-carrier protein] reductase I: fabI1, fabI2. Alternatively: Tetradecanoyl-[acp] + NADP+ <=> trans-Tetradec-2-enoyl-[acp] + NADPH + H+ (R04967, EC 1.3.1.10). Catalysed by enoyl-[acyl-carrier protein] reductase I: fabI1, fabI2.
(25) Tetradecanoyl-[acp] + Malonyl-[acyl-carrier protein] => 3-Oxohexadecanoyl-[acp]. Tetradecanoyl-[acp] + Malonyl-[acyl-carrier protein] <=> 3-Oxohexadecanoyl-[acp] + CO2 + Acyl-carrier protein (R04968, EC 2.3.1.179, 2.3.1.41). Catalysed by 3-oxoacyl-[acyl-carrier-protein] synthase I: ToN1_47170; 3-oxoacyl-[acyl-carrier-protein] synthase II: fabF1, ToN1_47980, fabF2.
(26) 3-Oxohexadecanoyl-[acp] <=> (3R)-3-Hydroxypalmitoyl-[acyl-carrier protein]. (3R)-3-Hydroxypalmitoyl-[acyl-carrier protein] + NADP+ <=> 3-Oxohexadecanoyl-[acp] + NADPH + H+ (R04543, EC 1.1.1.100). Catalysed by 3-oxoacyl-[acyl-carrier protein] reductase: ToN1_05910, ToN1_06080, ToN1_06530, fabG1, ToN1_47140, fabG3.
(27) (3R)-3-Hydroxypalmitoyl-[acyl-carrier protein] <=> trans-Hexadec-2-enoyl-[acp]. (3R)-3-Hydroxypalmitoyl-[acyl-carrier protein] <=> trans-Hexadec-2-enoyl-[acp] + H2O (R04544, EC 4.2.1.59). Catalysed by 3-hydroxyacyl-[acyl-carrier-protein] dehydratase: fabZ, ToN1_47220.
(28) trans-Hexadec-2-enoyl-[acp] <=> Hexadecanoyl-[acp]. Hexadecanoyl-[acp] + NAD+ <=> trans-Hexadec-2-enoyl-[acp] + NADH + H+ (R04969, EC 1.3.1.9). Catalysed by enoyl-[acyl-carrier protein] reductase I: fabI1, fabI2. Alternatively: Hexadecanoyl-[acp] + NADP+ <=> trans-Hexadec-2-enoyl-[acp] + NADPH + H+ (R04970, EC 1.3.1.10). Catalysed by enoyl-[acyl-carrier protein] reductase I: fabI1, fabI2.

Fatty acid biosynthesis, initiation (module M00082, complete in this genome)
(1) Acetyl-CoA <=> Malonyl-CoA. ATP + Acetyl-CoA + HCO3- <=> ADP + Orthophosphate + Malonyl-CoA (R00742, EC 6.4.1.2). Catalysed by acetyl-CoA carboxylase, biotin carboxylase subunit: accC (ToN1_17280); acetyl-CoA carboxylase carboxyl transferase subunit alpha: accA (ToN1_16790); acetyl-CoA carboxylase carboxyl transferase subunit beta: accD (ToN1_37660); acetyl-CoA carboxylase biotin carboxyl carrier protein: accB (ToN1_17270).
(2) Malonyl-CoA => Malonyl-[acyl-carrier protein]. Malonyl-CoA + Acyl-carrier protein <=> CoA + Malonyl-[acyl-carrier protein] (R01626, EC 2.3.1.39). Catalysed by [acyl-carrier-protein] S-malonyltransferase: fabD1 (ToN1_10030).
(3) From the substrate of step 1: Acetyl-CoA => Acetyl-[acyl-carrier protein]. Reaction R01624. No gene is listed for this step.
(4) Acetyl-[acyl-carrier protein] + Malonyl-[acyl-carrier protein] => Acetoacetyl-[acp]. Reaction R04355 (ToN1_47170, fabF1, ToN1_47980, fabF2), as in step 1 of module M00083.
Alternative to steps 3-4: Acetyl-CoA + Malonyl-[acyl-carrier protein] => Acetoacetyl-[acp]. Acetyl-CoA + Malonyl-[acyl-carrier protein] <=> Acetoacetyl-[acp] + CoA + CO2 (R10707, EC 2.3.1.180). Catalysed by 3-oxoacyl-[acyl-carrier-protein] synthase III: fabH (ToN1_10040).

Further reactions
Hexadecanoic acid => Palmitoyl-CoA. ATP + Hexadecanoic acid + CoA <=> AMP + Palmitoyl-CoA + Diphosphate (R01280, EC 6.2.1.3). Catalysed by long-chain-fatty-acid---CoA ligase: ToN1_20000, fadD (ToN1_37460).
Acyl-[acyl-carrier protein] + Malonyl-[acyl-carrier protein] => 3-Oxoacyl-[acyl-carrier protein]. Acyl-[acyl-carrier protein] + Malonyl-[acyl-carrier protein] <=> 3-Oxoacyl-[acyl-carrier protein] + CO2 + Acyl-carrier protein (R02768, EC 2.3.1.179, 2.3.1.41). Catalysed by 3-oxoacyl-[acyl-carrier-protein] synthase I: ToN1_47170; 3-oxoacyl-[acyl-carrier-protein] synthase II: fabF1, ToN1_47980, fabF2.
3-Oxoacyl-[acyl-carrier protein] <=> (3R)-3-Hydroxyacyl-[acyl-carrier protein]. (3R)-3-Hydroxyacyl-[acyl-carrier protein] + NADP+ <=> 3-Oxoacyl-[acyl-carrier protein] + NADPH + H+ (R02767, EC 1.1.1.100). Catalysed by 3-oxoacyl-[acyl-carrier protein] reductase: ToN1_05910, ToN1_06080, ToN1_06530, fabG1, ToN1_47140, fabG3.
(3R)-3-Hydroxyacyl-[acyl-carrier protein] <=> trans-2,3-Dehydroacyl-[acyl-carrier protein]. (3R)-3-Hydroxyacyl-[acyl-carrier protein] <=> trans-2,3-Dehydroacyl-[acyl-carrier protein] + H2O (R10208, EC 4.2.1.59). Catalysed by 3-hydroxyacyl-[acyl-carrier-protein] dehydratase: fabZ, ToN1_47220.
trans-2,3-Dehydroacyl-[acyl-carrier protein] <=> Acyl-[acyl-carrier protein]. Acyl-[acyl-carrier protein] + NAD+ <=> trans-2,3-Dehydroacyl-[acyl-carrier protein] + NADH + H+ (R01403, EC 1.3.1.9). Catalysed by enoyl-[acyl-carrier protein] reductase I: fabI1, fabI2.
trans-2,3-Dehydroacyl-[acyl-carrier protein] <=> Acyl-[acyl-carrier protein]. Acyl-[acyl-carrier protein] + NADP+ <=> trans-2,3-Dehydroacyl-[acyl-carrier protein] + NADPH + H+ (R01404, EC 1.3.1.10). Catalysed by enoyl-[acyl-carrier protein] reductase I: fabI1, fabI2.
Hexadecanoyl-[acp] + Malonyl-[acyl-carrier protein] => 3-Oxostearoyl-[acp]. Hexadecanoyl-[acp] + Malonyl-[acyl-carrier protein] <=> 3-Oxostearoyl-[acp] + Acyl-carrier protein + CO2 (R07762, EC 2.3.1.179, 2.3.1.41). Catalysed by 3-oxoacyl-[acyl-carrier-protein] synthase I: ToN1_47170; 3-oxoacyl-[acyl-carrier-protein] synthase II: fabF1, ToN1_47980, fabF2.
3-Oxostearoyl-[acp] <=> (3R)-3-Hydroxyoctadecanoyl-[acyl-carrier protein]. 3-Oxostearoyl-[acp] + NADPH + H+ <=> (3R)-3-Hydroxyoctadecanoyl-[acyl-carrier protein] + NADP+ (R07763, EC 1.1.1.100). Catalysed by 3-oxoacyl-[acyl-carrier protein] reductase: ToN1_05910, ToN1_06080, ToN1_06530, fabG1, ToN1_47140, fabG3.
(3R)-3-Hydroxyoctadecanoyl-[acyl-carrier protein] <=> (2E)-Octadecenoyl-[acp]. (3R)-3-Hydroxyoctadecanoyl-[acyl-carrier protein] <=> (2E)-Octadecenoyl-[acp] + H2O (R07764, EC 2.3.1.-, 4.2.1.-). Catalysed by 3-hydroxyacyl-[acyl-carrier-protein] dehydratase: fabZ, ToN1_47220.
(2E)-Octadecenoyl-[acp] <=> Octadecanoyl-[acyl-carrier protein]. (2E)-Octadecenoyl-[acp] + NADH + H+ <=> Octadecanoyl-[acyl-carrier protein] + NAD+ (R07765, EC 1.3.1.9). Catalysed by enoyl-[acyl-carrier protein] reductase I: fabI1, fabI2.
Long-chain fatty acid => Long-chain acyl-CoA. ATP + Long-chain fatty acid + CoA <=> AMP + Diphosphate + Long-chain acyl-CoA (R00390, EC 6.2.1.3). Catalysed by long-chain-fatty-acid---CoA ligase: ToN1_20000, fadD.

Other genes on the map
acpP (ToN1_10010): Acyl carrier protein [K02078]
ToN1_15660: Acyl carrier protein [K02078]
ToN1_40760: putative acyl carrier protein [K02078]
ToN1_47250: Acyl carrier protein [K02078]
ToN1_47970: Acyl carrier protein [K02078]

Modules complete in this genome
beta-Oxidation, acyl-CoA synthesis (M00086)
Fatty acid biosynthesis, initiation (M00082)
Fatty acid biosynthesis, elongation (M00083)
